# 3-phosphoinositide-dependent protein kinase 1 (Pdpk1, UniProt G3V9W3)

Organism: Rattus norvegicus
EC: 2.7.11.1

## Function
Serine/threonine kinase which acts as a master kinase, phosphorylating and activating a subgroup of the AGC family of protein kinases. Its targets include: protein kinase B (PKB/AKT1, PKB/AKT2, PKB/AKT3), p70 ribosomal protein S6 kinase (RPS6KB1), p90 ribosomal protein S6 kinase (RPS6KA1, RPS6KA2 and RPS6KA3), cyclic AMP-dependent protein kinase (PRKACA), protein kinase C (PRKCD and PRKCZ), serum and glucocorticoid-inducible kinase (SGK1, SGK2 and SGK3), p21-activated kinase-1 (PAK1), protein kinase PKN (PKN1 and PKN2). Plays a central role in the transduction of signals from insulin by providing the activating phosphorylation to PKB/AKT1, thus propagating the signal to downstream targets controlling cell proliferation and survival, as well as glucose and amino acid uptake and storage. Negatively regulates the TGF-beta-induced signaling by: modulating the association of SMAD3 and SMAD7 with TGF-beta receptor, phosphorylating SMAD2, SMAD3, SMAD4 and SMAD7, preventing the nuclear translocation of SMAD3 and SMAD4 and the translocation of SMAD7 from the nucleus to the cytoplasm in response to TGF-beta. Activates PPARG transcriptional activity and promotes adipocyte differentiation. Activates the NF-kappa-B pathway via phosphorylation of IKKB. The tyrosine phosphorylated form is crucial for the regulation of focal adhesions by angiotensin II. Controls proliferation, survival, and growth of developing pancreatic cells. Participates in the regulation of Ca(2+) entry and Ca(2+)-activated K(+) channels of mast cells. Essential for the motility of vascular endothelial cells (ECs) and is involved in the regulation of their chemotaxis. Plays a critical role in cardiac homeostasis by serving as a dual effector for cell survival and beta-adrenergic response. Plays an important role during thymocyte development by regulating the expression of key nutrient receptors on the surface of pre-T cells and mediating Notch-induced cell growth and proliferative responses. Provides negative feedback inhibition to toll-like receptor-mediated NF-kappa-B activation in macrophages (By similarity).

## Reactions catalysed
PIP3(16:0/16:0) + RAC-alpha serine/threonine-protein kinase => PIP3(16:0/16:0) + RAC-alpha serine/threonine-protein kinase + Phosphate
RAC-alpha serine/threonine-protein kinase => RAC-alpha serine/threonine-protein kinase with phosphorylation 

## Reactions it takes part in
PIP3(16:0/16:0) + 3-phosphoinositide-dependent protein kinase 1 => 3-phosphoinositide-dependent protein kinase 1 + PIP3(16:0/16:0)
3-phosphoinositide-dependent protein kinase 1 + p + RAC-alpha serine/threonine-protein kinase with phosphorylation  <=> AKT1_phosphate-phosphate complex + PPP2CA